Acetyl-CoA biosynthesis in Nannizzia gypsea CBS 118893

Class: Metabolic intermediate biosynthesis. Proteins placed by automatic annotation (unreviewed entries).

Sub-pathway: acetyl-CoA from acetate
Step 1 of 2: acetate kinase (EC 2.7.2.1). Genes: MGYG_01012 (E5R3R6)
  acetate + ATP = acetyl phosphate + ADP [RHEA:11352]
